Pathway: Phenylalanine, tyrosine and tryptophan biosynthesis - Sphingobium cloacae
KEGG pathway sclo00400
Organism: Sphingobium cloacae (Prokaryotes > Bacteria > Alphaproteobacteria > Sphingobium)
Projected from a reference pathway through KEGG orthologs, so not all of it need apply to this organism.
Only part of this genome's gene assignments is listed here.
Class: Metabolism > Amino acid metabolism

Shikimate pathway, phosphoenolpyruvate + erythrose-4P => chorismate (module M00022, complete in this genome):
(1) Phosphoenolpyruvate + D-Erythrose 4-phosphate => 2-Dehydro-3-deoxy-D-arabino-heptonate 7-phosphate. Phosphoenolpyruvate + D-Erythrose 4-phosphate + H2O <=> 2-Dehydro-3-deoxy-D-arabino-heptonate 7-phosphate + Orthophosphate (R01826, EC 2.5.1.54). Catalysed by 3-deoxy-7-phosphoheptulonate synthase: SCLO_1018460.
(2) 2-Dehydro-3-deoxy-D-arabino-heptonate 7-phosphate => 3-Dehydroquinate. 2-Dehydro-3-deoxy-D-arabino-heptonate 7-phosphate <=> 3-Dehydroquinate + Orthophosphate (R03083, EC 4.2.3.4). Catalysed by 3-dehydroquinate synthase: SCLO_1031030.
(3) 3-Dehydroquinate <=> 3-Dehydroshikimate. 3-Dehydroquinate <=> 3-Dehydroshikimate + H2O (R03084, EC 4.2.1.10). Catalysed by 3-dehydroquinate dehydratase II: SCLO_1027980.
(4) 3-Dehydroshikimate <=> Shikimate. Shikimate + NADP+ <=> 3-Dehydroshikimate + NADPH + H+ (R02413, EC 1.1.1.25). Catalysed by shikimate dehydrogenase: SCLO_1022050.
(5) Shikimate => Shikimate 3-phosphate. ATP + Shikimate <=> ADP + Shikimate 3-phosphate (R02412, EC 2.7.1.71). Catalysed by shikimate kinase: SCLO_1031040.
(6) Shikimate 3-phosphate <=> 5-O-(1-Carboxyvinyl)-3-phosphoshikimate. Phosphoenolpyruvate + Shikimate 3-phosphate <=> Orthophosphate + 5-O-(1-Carboxyvinyl)-3-phosphoshikimate (R03460, EC 2.5.1.19). Catalysed by 3-phosphoshikimate 1-carboxyvinyltransferase: SCLO_1007580.
(7) 5-O-(1-Carboxyvinyl)-3-phosphoshikimate => Chorismate. 5-O-(1-Carboxyvinyl)-3-phosphoshikimate <=> Chorismate + Orthophosphate (R01714, EC 4.2.3.5). Catalysed by chorismate synthase: SCLO_1029930.

Tryptophan biosynthesis, chorismate => tryptophan (module M00023, complete in this genome):
(1) Chorismate => Anthranilate. Chorismate + Ammonia <=> Anthranilate + Pyruvate + H2O (R00985, EC 4.1.3.27). Catalysed by anthranilate synthase component I: SCLO_1028300; anthranilate synthase component II: SCLO_1011340. Alternatively: Chorismate + L-Glutamine <=> Anthranilate + Pyruvate + L-Glutamate (R00986, EC 4.1.3.27). Catalysed by anthranilate synthase component I: SCLO_1028300; anthranilate synthase component II: SCLO_1011340.
(2) Anthranilate <=> N-(5-Phospho-D-ribosyl)anthranilate. N-(5-Phospho-D-ribosyl)anthranilate + Diphosphate <=> Anthranilate + 5-Phospho-alpha-D-ribose 1-diphosphate (R01073, EC 2.4.2.18). Catalysed by anthranilate phosphoribosyltransferase: SCLO_1011350.
(3) N-(5-Phospho-D-ribosyl)anthranilate <=> 1-(2-Carboxyphenylamino)-1-deoxy-D-ribulose 5-phosphate (R03509, EC 5.3.1.24). Catalysed by phosphoribosylanthranilate isomerase: SCLO_1007440, SCLO_2002310.
(4) 1-(2-Carboxyphenylamino)-1-deoxy-D-ribulose 5-phosphate <=> Indoleglycerol phosphate. 1-(2-Carboxyphenylamino)-1-deoxy-D-ribulose 5-phosphate <=> Indoleglycerol phosphate + CO2 + H2O (R03508, EC 4.1.1.48). Catalysed by indole-3-glycerol phosphate synthase: SCLO_1011360.
(5) Indoleglycerol phosphate <=> L-Tryptophan. L-Serine + Indoleglycerol phosphate <=> L-Tryptophan + D-Glyceraldehyde 3-phosphate + H2O (R02722, EC 4.2.1.20). Catalysed by tryptophan synthase alpha chain: SCLO_1007460; tryptophan synthase beta chain: SCLO_1007450.

Further reactions:
  Prephenate => Phenylpyruvate. Prephenate <=> Phenylpyruvate + H2O + CO2 (R01373, EC 4.2.1.51). Catalysed by prephenate dehydratase: SCLO_1018240.
  Phenylpyruvate <=> L-Phenylalanine. L-Phenylalanine + 2-Oxoglutarate <=> Phenylpyruvate + L-Glutamate (R00694, EC 2.6.1.1, 2.6.1.9). Catalysed by aspartate aminotransferase: SCLO_1000460, SCLO_1032840; histidinol-phosphate aminotransferase: SCLO_1021370.
  Prephenate <=> 3-(4-Hydroxyphenyl)pyruvate. Prephenate + NAD+ <=> 3-(4-Hydroxyphenyl)pyruvate + CO2 + NADH + H+ (R01728, EC 1.3.1.12). Catalysed by cyclohexadieny/prephenate dehydrogenase: SCLO_1021380.
  3-(4-Hydroxyphenyl)pyruvate <=> L-Tyrosine. L-Tyrosine + 2-Oxoglutarate <=> 3-(4-Hydroxyphenyl)pyruvate + L-Glutamate (R00734, EC 2.6.1.1, 2.6.1.9). Catalysed by aspartate aminotransferase: SCLO_1000460, SCLO_1032840; histidinol-phosphate aminotransferase: SCLO_1021370.
  L-Arogenate => L-Tyrosine. L-Arogenate + NAD+ <=> L-Tyrosine + CO2 + NADH + H+ (R00732, EC 1.3.1.43). Catalysed by cyclohexadieny/prephenate dehydrogenase: SCLO_1021380.
  L-Arogenate => L-Phenylalanine. L-Arogenate <=> L-Phenylalanine + H2O + CO2 (R00691, EC 4.2.1.51). Catalysed by prephenate dehydratase: SCLO_1018240.
  Indoleglycerol phosphate <=> Indole. Indoleglycerol phosphate <=> Indole + D-Glyceraldehyde 3-phosphate (R02340, EC 4.2.1.20). Catalysed by tryptophan synthase alpha chain: SCLO_1007460; tryptophan synthase beta chain: SCLO_1007450.
  Indole => L-Tryptophan. L-Serine + Indole <=> L-Tryptophan + H2O (R00674, EC 4.2.1.20). Catalysed by tryptophan synthase alpha chain: SCLO_1007460; tryptophan synthase beta chain: SCLO_1007450.
  L-Phenylalanine => L-Tyrosine. Tetrahydrobiopterin + L-Phenylalanine + Oxygen <=> Dihydrobiopterin + L-Tyrosine + H2O (R01795, EC 1.14.16.1). Catalysed by phenylalanine-4-hydroxylase: SCLO_1019850.

Modules complete in this genome:
  Shikimate pathway, phosphoenolpyruvate + erythrose-4P => chorismate (M00022)
  Tryptophan biosynthesis, chorismate => tryptophan (M00023)
